Organism: Actibacterium naphthalenivorans. Proteins placed by automatic annotation (unreviewed entries).

Sub-pathway: L-serine from 3-phospho-D-glycerate
Step 1 of 3: phosphoglycerate dehydrogenase (EC 1.1.1.95); 2-oxoglutarate reductase (EC 1.1.1.399). Genes: GGR17_001225 (A0A840C6E1)
  (2R)-3-phosphoglycerate + NAD(+) = 3-phosphooxypyruvate + NADH + H(+) [RHEA:12641]
  (R)-2-hydroxyglutarate + NAD(+) = 2-oxoglutarate + NADH + H(+) [RHEA:49612]
Step 2 of 3: phosphoserine transaminase (EC 2.6.1.52). Genes: GGR17_001224 (A0A840C997)
  O-phospho-L-serine + 2-oxoglutarate = 3-phosphooxypyruvate + L-glutamate [RHEA:14329]
Step 3 of 3: phosphoserine phosphatase (EC 3.1.3.3). Genes: GGR17_001223 (A0A840CBJ6)
  O-phospho-L-serine + H2O = L-serine + phosphate [RHEA:21208]
  O-phospho-D-serine + H2O = D-serine + phosphate [RHEA:24873]

Pathway: L-serine biosynthesis (amino-acid biosynthesis) in Actibacterium naphthalenivorans.
